Regulon: Thhalv10000354m.g targets
Species: Eutrema salsugineum
Database: PlantRegMap
Method: promoter scan with the factor's binding motif, no further support

Genes with the motif in their promoter (366):
Thhalv10013592m.g, Thhalv10024772m.g, Thhalv10018512m.g, Thhalv10015731m.g, Thhalv10009967m.g, Thhalv10023628m.g, Thhalv10016251m.g, Thhalv10022244m.g, Thhalv10002821m.g, Thhalv10026362m.g, Thhalv10007602m.g, Thhalv10019325m.g, Thhalv10008991m.g, Thhalv10017514m.g, Thhalv10026923m.g, Thhalv10002397m.g, Thhalv10017987m.g, Thhalv10018469m.g, Thhalv10006653m.g, Thhalv10019931m.g, Thhalv10001067m.g, Thhalv10024110m.g, Thhalv10019020m.g, Thhalv10011854m.g, Thhalv10014910m.g,
Thhalv10017846m.g, Thhalv10000776m.g, Thhalv10002819m.g, Thhalv10011143m.g, Thhalv10013477m.g, Thhalv10021623m.g, Thhalv10009427m.g, Thhalv10012306m.g, Thhalv10011556m.g, Thhalv10012889m.g, Thhalv10009902m.g, Thhalv10019220m.g, Thhalv10014152m.g, Thhalv10027760m.g, Thhalv10006362m.g, Thhalv10008580m.g, Thhalv10026167m.g, Thhalv10004631m.g, Thhalv10003107m.g, Thhalv10011230m.g, Thhalv10026535m.g, Thhalv10011534m.g, Thhalv10027130m.g, Thhalv10028301m.g, Thhalv10028707m.g,
Thhalv10028581m.g, Thhalv10023748m.g, Thhalv10006200m.g, Thhalv10022098m.g, Thhalv10000340m.g, Thhalv10022151m.g, Thhalv10000838m.g, Thhalv10007946m.g, Thhalv10021944m.g, Thhalv10027504m.g, Thhalv10015675m.g, Thhalv10011192m.g, Thhalv10027247m.g, Thhalv10015280m.g, Thhalv10010098m.g, Thhalv10009435m.g, Thhalv10008472m.g, Thhalv10017700m.g, Thhalv10029137m.g, Thhalv10017233m.g, Thhalv10017484m.g, Thhalv10010176m.g, Thhalv10001955m.g, Thhalv10003948m.g, Thhalv10008928m.g,
Thhalv10015785m.g, Thhalv10026762m.g, Thhalv10001132m.g, Thhalv10006776m.g, Thhalv10017574m.g, Thhalv10004705m.g, Thhalv10014216m.g, Thhalv10025403m.g, Thhalv10013420m.g, Thhalv10005989m.g, Thhalv10021961m.g, Thhalv10006905m.g, Thhalv10017920m.g, Thhalv10002199m.g, Thhalv10014337m.g, Thhalv10011373m.g, Thhalv10007635m.g, Thhalv10008970m.g, Thhalv10022871m.g, Thhalv10017056m.g, Thhalv10000500m.g, Thhalv10025388m.g, Thhalv10007680m.g, Thhalv10025550m.g, Thhalv10020707m.g,
Thhalv10014988m.g, Thhalv10020676m.g, Thhalv10029132m.g, Thhalv10015621m.g, Thhalv10021852m.g, Thhalv10011668m.g, Thhalv10006747m.g, Thhalv10015376m.g, Thhalv10012314m.g, Thhalv10009521m.g, Thhalv10005369m.g, Thhalv10023646m.g, Thhalv10000009m.g, Thhalv10019718m.g, Thhalv10012140m.g, Thhalv10002189m.g, Thhalv10005368m.g, Thhalv10006504m.g, Thhalv10005175m.g, Thhalv10004426m.g, Thhalv10009930m.g, Thhalv10009695m.g, Thhalv10017983m.g, Thhalv10004636m.g, Thhalv10026573m.g,
Thhalv10014948m.g, Thhalv10009938m.g, Thhalv10024508m.g, Thhalv10020316m.g, Thhalv10000269m.g, Thhalv10015414m.g, Thhalv10027552m.g, Thhalv10018727m.g, Thhalv10002052m.g, Thhalv10022163m.g, Thhalv10025392m.g, Thhalv10011083m.g, Thhalv10009732m.g, Thhalv10011123m.g, Thhalv10002892m.g, Thhalv10010928m.g, Thhalv10002073m.g, Thhalv10001791m.g, Thhalv10001856m.g, Thhalv10026255m.g, Thhalv10024733m.g, Thhalv10027116m.g, Thhalv10027322m.g, Thhalv10012027m.g, Thhalv10015988m.g,
Thhalv10015487m.g, Thhalv10015323m.g, Thhalv10016998m.g, Thhalv10028921m.g, Thhalv10022280m.g, Thhalv10008448m.g, Thhalv10021118m.g, Thhalv10000570m.g, Thhalv10017638m.g, Thhalv10019712m.g, Thhalv10022314m.g, Thhalv10004987m.g, Thhalv10006694m.g, Thhalv10018059m.g, Thhalv10014095m.g, Thhalv10004958m.g, Thhalv10018428m.g, Thhalv10021988m.g, Thhalv10006232m.g, Thhalv10006554m.g, Thhalv10029392m.g, Thhalv10013634m.g, Thhalv10027426m.g, Thhalv10015521m.g, Thhalv10011212m.g,
Thhalv10029076m.g, Thhalv10022268m.g, Thhalv10027213m.g, Thhalv10020324m.g, Thhalv10022834m.g, Thhalv10007356m.g, Thhalv10002256m.g, Thhalv10002896m.g, Thhalv10014108m.g, Thhalv10012598m.g, Thhalv10028856m.g, Thhalv10013915m.g, Thhalv10015040m.g, Thhalv10018104m.g, Thhalv10005668m.g, Thhalv10007994m.g, Thhalv10013823m.g, Thhalv10018785m.g, Thhalv10021426m.g, Thhalv10022988m.g, Thhalv10001413m.g, Thhalv10007366m.g, Thhalv10010065m.g, Thhalv10017733m.g, Thhalv10019462m.g,
Thhalv10004168m.g, Thhalv10003565m.g, Thhalv10016218m.g, Thhalv10018133m.g, Thhalv10028274m.g, Thhalv10011333m.g, Thhalv10014099m.g, Thhalv10026976m.g, Thhalv10009302m.g, Thhalv10005286m.g, Thhalv10001849m.g, Thhalv10011920m.g, Thhalv10003821m.g, Thhalv10000573m.g, Thhalv10024093m.g, Thhalv10022186m.g, Thhalv10017769m.g, Thhalv10016794m.g, Thhalv10018780m.g, Thhalv10011356m.g, Thhalv10026033m.g, Thhalv10019628m.g, Thhalv10023699m.g, Thhalv10012032m.g, Thhalv10022018m.g,
Thhalv10013122m.g, Thhalv10018107m.g, Thhalv10012166m.g, Thhalv10025111m.g, Thhalv10020407m.g, Thhalv10013126m.g, Thhalv10028342m.g, Thhalv10008247m.g, Thhalv10012368m.g, Thhalv10005174m.g, Thhalv10027196m.g, Thhalv10012783m.g, Thhalv10023416m.g, Thhalv10022860m.g, Thhalv10017573m.g, Thhalv10012239m.g, Thhalv10023808m.g, Thhalv10005397m.g, Thhalv10028089m.g, Thhalv10023171m.g, Thhalv10002628m.g, Thhalv10012955m.g, Thhalv10025090m.g, Thhalv10029349m.g, Thhalv10028779m.g,
Thhalv10012736m.g, Thhalv10026262m.g, Thhalv10001923m.g, Thhalv10014069m.g, Thhalv10023140m.g, Thhalv10016991m.g, Thhalv10010392m.g, Thhalv10005293m.g, Thhalv10005882m.g, Thhalv10022428m.g, Thhalv10004943m.g, Thhalv10000268m.g, Thhalv10003038m.g, Thhalv10007219m.g, Thhalv10020317m.g, Thhalv10024771m.g, Thhalv10023070m.g, Thhalv10015632m.g, Thhalv10012218m.g, Thhalv10029111m.g, Thhalv10004346m.g, Thhalv10001723m.g, Thhalv10008759m.g, Thhalv10013826m.g, Thhalv10015138m.g,
Thhalv10000740m.g, Thhalv10009357m.g, Thhalv10013240m.g, Thhalv10022661m.g, Thhalv10012396m.g, Thhalv10009286m.g, Thhalv10010198m.g, Thhalv10011335m.g, Thhalv10013758m.g, Thhalv10002778m.g, Thhalv10004588m.g, Thhalv10012483m.g, Thhalv10024562m.g, Thhalv10023908m.g, Thhalv10016481m.g, Thhalv10010148m.g, Thhalv10013076m.g, Thhalv10003587m.g, Thhalv10017880m.g, Thhalv10006300m.g, Thhalv10020265m.g, Thhalv10006422m.g, Thhalv10019822m.g, Thhalv10011690m.g, Thhalv10008406m.g,
Thhalv10010643m.g, Thhalv10000227m.g, Thhalv10007293m.g, Thhalv10028955m.g, Thhalv10027434m.g, Thhalv10018961m.g, Thhalv10018583m.g, Thhalv10003617m.g, Thhalv10015311m.g, Thhalv10004340m.g, Thhalv10011914m.g, Thhalv10003778m.g, Thhalv10002279m.g, Thhalv10019622m.g, Thhalv10008818m.g, Thhalv10021067m.g, Thhalv10020846m.g, Thhalv10022606m.g, Thhalv10027576m.g, Thhalv10016471m.g, Thhalv10027339m.g, Thhalv10011583m.g, Thhalv10027975m.g, Thhalv10003438m.g, Thhalv10023149m.g,
Thhalv10018769m.g, Thhalv10023229m.g, Thhalv10008923m.g, Thhalv10000288m.g, Thhalv10022511m.g, Thhalv10009536m.g, Thhalv10013019m.g, Thhalv10022457m.g, Thhalv10011958m.g, Thhalv10014864m.g, Thhalv10019658m.g, Thhalv10003373m.g, Thhalv10017889m.g, Thhalv10005484m.g, Thhalv10026651m.g, Thhalv10002926m.g, Thhalv10023960m.g, Thhalv10011975m.g, Thhalv10025654m.g, Thhalv10012219m.g, Thhalv10004369m.g, Thhalv10028721m.g, Thhalv10014522m.g, Thhalv10022826m.g, Thhalv10018097m.g,
Thhalv10003332m.g, Thhalv10018648m.g, Thhalv10022355m.g, Thhalv10009296m.g, Thhalv10014882m.g, Thhalv10023781m.g, Thhalv10012635m.g, Thhalv10028952m.g, Thhalv10000714m.g, Thhalv10003471m.g, Thhalv10001457m.g, Thhalv10009731m.g, Thhalv10005034m.g, Thhalv10022075m.g, Thhalv10006994m.g, Thhalv10028126m.g
